One subsystem of EMBL GEMs Aureimonas phyllosphaerae L9 753 KACC 16231 DSM 25026, a genome-scale metabolic model of Aureimonas phyllosphaerae L9 753 KACC 16231 DSM 25026: 6 reactions and 8 genes.
The model file names no subsystems; reactions are grouped by the subsystem or pathway that their identifiers have in BiGG, VMH, KEGG or MetaCyc, so a group may be only a fragment of its pathway.

1. Acetyl-CoA synthetase, EC 6.2.1.1
   Acetate + ATP + CoA → Acetyl-CoA + AMP + Diphosphate  (cytosol)
   Genes: WP_090965130.1

2. D-Lactaldehyde NAD+ oxidoreductase (glutathione-formylating)
   Reduced glutathione + D-Lactaldehyde + NAD+ ⇌ H+ + (R)-S-Lactoylglutathione + NADH  (cytosol)
   Genes: WP_090963335.1 or WP_090965783.1

3. D-lactate dehydrogenase, EC 1.1.1.28
   D-Lactate + NAD+ ⇌ H+ + NADH + Pyruvate  (cytosol)
   Genes: WP_090966871.1

4. Oxaloacetate decarboxylase, EC 4.1.1.3
   H+ + Oxaloacetate → CO2 + Pyruvate  (cytosol)
   Genes: WP_090960728.1

5. Alcohol dehydrogenase  reverse rxn  acetaldehyde   ethanol, EC 1.1.1.71
   Acetaldehyde + H+ + NADH → Ethanol + NAD+  (cytosol)
   Genes: WP_090959652.1 or WP_090962695.1

6. Alcohol dehydrogenase (ethanol), EC 1.1.1.71
   Ethanol + NAD+ ⇌ Acetaldehyde + H+ + NADH  (cytosol)
   Genes: WP_090959652.1 or WP_090962695.1 or WP_090965783.1 or WP_090966771.1

Subsystem: Pyruvate metabolism